Organism: Bartonella rattimassiliensis 15908. Proteins placed by automatic annotation (unreviewed entries).

Member: D-alanine--D-alanine ligase (EC 6.3.2.4). Genes: ddl (MCY_01534, J0Z5Y1)
  2 D-alanine + ATP = D-alanyl-D-alanine + ADP + phosphate + H(+) [RHEA:11224]
Member: UDP-N-acetylmuramate dehydrogenase (EC 1.3.1.98). Genes: murB (MCY_01535, J0QJC0)
  UDP-N-acetyl-alpha-D-muramate + NADP(+) = UDP-N-acetyl-3-O-(1-carboxyvinyl)-alpha-D-glucosamine + NADPH + H(+) [RHEA:12248]
Member: glutamate racemase (EC 5.1.1.3). Genes: murI (MCY_01608, J0QIS2)
  L-glutamate = D-glutamate [RHEA:12813]
Member: UDP-N-acetylmuramoyl-L-alanine--D-glutamate ligase (EC 6.3.2.9). Genes: murD (MCY_01539, J0Z5Y6)
  UDP-N-acetyl-alpha-D-muramoyl-L-alanine + D-glutamate + ATP = UDP-N-acetyl-alpha-D-muramoyl-L-alanyl-D-glutamate + ADP + phosphate + H(+) [RHEA:16429]
Member: UDP-N-acetylglucosamine 1-carboxyvinyltransferase (EC 2.5.1.7). Genes: murA (MCY_00042, J0QXE0)
  phosphoenolpyruvate + UDP-N-acetyl-alpha-D-glucosamine = UDP-N-acetyl-3-O-(1-carboxyvinyl)-alpha-D-glucosamine + phosphate [RHEA:18681]
Member: UDP-N-acetylmuramate--L-alanine ligase (EC 6.3.2.8). Genes: murC (MCY_01536, J1JFW6)
  UDP-N-acetyl-alpha-D-muramate + L-alanine + ATP = UDP-N-acetyl-alpha-D-muramoyl-L-alanine + ADP + phosphate + H(+) [RHEA:23372]
Member: UDP-N-acetylmuramoyl-L-alanyl-D-glutamate--2,6-diaminopimelate ligase (EC 6.3.2.13). Genes: murE (MCY_01542, J0QCG5)
  UDP-N-acetyl-alpha-D-muramoyl-L-alanyl-D-glutamate + meso-2,6-diaminopimelate + ATP = UDP-N-acetyl-alpha-D-muramoyl-L-alanyl-gamma-D-glutamyl-meso-2,6-diaminopimelate + ADP + phosphate + H(+) [RHEA:23676]
Member: peptidoglycan glycosyltransferase (EC 2.4.99.28). Genes: MCY_00846 (J1JN61), MCY_00664 (J1JQB3)
  [GlcNAc-(1->4)-Mur2Ac(oyl-L-Ala-gamma-D-Glu-L-Lys-D-Ala-D-Ala)](n)-di-trans,octa-cis-undecaprenyl diphosphate + beta-D-GlcNAc-(1->4)-Mur2Ac(oyl-L-Ala-gamma-D-Glu-L-Lys-D-Ala-D-Ala)-di-trans,octa-cis-undecaprenyl diphosphate = [GlcNAc-(1->4)-Mur2Ac(oyl-L-Ala-gamma-D-Glu-L-Lys-D-Ala-D-Ala)](n+1)-di-trans,octa-cis-undecaprenyl diphosphate + di-trans,octa-cis-undecaprenyl diphosphate + H(+) [RHEA:23708]
Member: UDP-N-acetylmuramoyl-tripeptide--D-alanyl-D-alanine ligase (EC 6.3.2.10). Genes: murF (MCY_01541, J1JFX2)
  D-alanyl-D-alanine + UDP-N-acetyl-alpha-D-muramoyl-L-alanyl-gamma-D-glutamyl-meso-2,6-diaminopimelate + ATP = UDP-N-acetyl-alpha-D-muramoyl-L-alanyl-gamma-D-glutamyl-meso-2,6-diaminopimeloyl-D-alanyl-D-alanine + ADP + phosphate + H(+) [RHEA:28374]
Member: phospho-N-acetylmuramoyl-pentapeptide-transferase (EC 2.7.8.13). Genes: mraY (MCY_01540, J0QJC4)
  UDP-N-acetyl-alpha-D-muramoyl-L-alanyl-gamma-D-glutamyl-meso-2,6-diaminopimeloyl-D-alanyl-D-alanine + di-trans,octa-cis-undecaprenyl phosphate = di-trans,octa-cis-undecaprenyl diphospho-N-acetyl-alpha-D-muramoyl-L-alanyl-D-glutamyl-meso-2,6-diaminopimeloyl-D-alanyl-D-alanine + UMP [RHEA:28386]
Member: undecaprenyldiphospho-muramoylpentapeptide beta-N-acetylglucosaminyltransferase (EC 2.4.1.227). Genes: murG (MCY_01537, J0QCG2)
  di-trans,octa-cis-undecaprenyl diphospho-N-acetyl-alpha-D-muramoyl-L-alanyl-D-glutamyl-meso-2,6-diaminopimeloyl-D-alanyl-D-alanine + UDP-N-acetyl-alpha-D-glucosamine = di-trans,octa-cis-undecaprenyl diphospho-[N-acetyl-alpha-D-glucosaminyl-(1->4)]-N-acetyl-alpha-D-muramoyl-L-alanyl-D-glutamyl-meso-2,6-diaminopimeloyl-D-alanyl-D-alanine + UDP + H(+) [RHEA:31227]
Other members. Genes: MCY_00690 (J0QLT4), murJ (MCY_01335, J0ZBJ2), MCY_00267 (J0ZGB3), MCY_00396 (J1JR20)

Pathway: peptidoglycan biosynthesis (cell wall biogenesis) in Bartonella rattimassiliensis 15908.
